# Lipid metabolism > fatty acid biosynthesis > endoplasmic reticulum-localized fatty acid elongase (FAE) system > fatty acid elongation complex > condensing enzyme activities > 3-ketoacyl-CoA synthase (KCS)

Organism: Saccharum spontaneum
Source: MapMan bin assignment (PLAZA 5.0)

Genes assigned to this bin (87):
- Sspon.01G0003630-1A
- Sspon.08G0021570-3D
- Sspon.01G0006540-2B
- Sspon.01G0003630-1P
- Sspon.02G0016250-2C
- Sspon.01G0003630-3C
- Sspon.01G0006540-3D
- Sspon.02G0009870-2B
- Sspon.01G0006540-1A
- Sspon.01G0007680-1A
- Sspon.01G0007680-3D
- Sspon.06G0016190-4D
- Sspon.01G0004500-4D
- Sspon.06G0016190-1P
- Sspon.07G0021410-1B
- Sspon.01G0019300-2B
- Sspon.08G0027210-2D
- Sspon.07G0021410-2C
- Sspon.03G0033610-2C
- Sspon.06G0016200-1A
- Sspon.01G0011000-1A
- Sspon.02G0009870-1P
- Sspon.05G0033910-2D
- Sspon.07G0001620-1A
- Sspon.02G0016250-1A
- Sspon.08G0006500-1P
- Sspon.08G0021520-1B
- Sspon.02G0009870-1T
- Sspon.08G0021570-1B
- Sspon.06G0016190-2B
- Sspon.04G0022650-2C
- Sspon.01G0004500-3C
- Sspon.03G0033620-1B
- Sspon.07G0001620-2P
- Sspon.08G0021510-2D
- Sspon.08G0027210-1P
- Sspon.08G0006500-2P
- Sspon.07G0001620-1P
- Sspon.01G0019300-4D
- Sspon.01G0004500-2B
- Sspon.01G0017990-1A
- Sspon.04G0030880-1C
- Sspon.02G0009870-1A
- Sspon.06G0016190-1A
- Sspon.01G0011000-1T
- Sspon.02G0024630-1A
- Sspon.08G0006500-3P
- Sspon.01G0011000-3C
- Sspon.01G0003630-2P
- Sspon.07G0001620-3D
- Sspon.03G0033620-2C
- Sspon.06G0016190-3C
- Sspon.01G0016380-1A
- Sspon.01G0004500-1A
- Sspon.08G0027210-2P
- Sspon.01G0019300-3C
- Sspon.01G0007680-2B
- Sspon.03G0033610-1B
- Sspon.03G0033610-1T
- Sspon.08G0029170-1D
- Sspon.01G0039830-1B
- Sspon.08G0006500-1A
- Sspon.01G0011000-4D
- Sspon.01G0011000-2B
- Sspon.08G0021390-2D
- Sspon.07G0036880-1D
- Sspon.04G0022650-1B
- Sspon.08G0006500-4D
- Sspon.08G0006500-3C
- Sspon.01G0016380-2C
- Sspon.07G0001620-2B
- Sspon.02G0009870-4D
- Sspon.02G0009870-3C
- Sspon.08G0027210-1C
- Sspon.01G0019300-1A
- Sspon.08G0006500-2B
- Sspon.08G0021510-1B
- Sspon.01G0058760-1D
- Sspon.04G0030880-1P
- Sspon.05G0033910-1C
- Sspon.08G0021520-2D
- Sspon.01G0003630-4D
- Sspon.08G0021390-2T
- Sspon.01G0003630-2B
- Sspon.08G0021570-2C
- Sspon.08G0021570-1P
- Sspon.04G0030880-2D

Identifier: 5.1.6.1.4.1
Parent bin: Lipid metabolism > fatty acid biosynthesis > endoplasmic reticulum-localized fatty acid elongase (FAE) system > fatty acid elongation complex > condensing enzyme activities
